One subsystem of AGORA2 Escherichia coli ERR2221214, a genome-scale metabolic model of Escherichia coli ERR2221214, version 2.01: 69 reactions and 48 genes.

1. 2,3-Cyclic UMP 3-nucleotidohydrolase, EC 3.1.4.16
   2,3-cyclic UMP(1-) + Water → 3-UMP(2-) + proton  (cytosol)
   Genes: ERR2221214.contigs.RAST.CDS.1440
   MetaNetX MNXR34

2. 2,3-Cyclic CMP 3-nucleotidohydrolase, EC 3.1.4.16
   2,3-Cyclic CMP + Water → 3-cmp + proton  (cytosol)
   Genes: ERR2221214.contigs.RAST.CDS.1440
   MetaNetX MNXR35

3. 2,3-Cyclic AMP 3-nucleotidohydrolase, EC 3.1.4.16
   2,3-Cyclic AMP + Water → 3-AMP(2-) + proton  (cytosol)
   Genes: ERR2221214.contigs.RAST.CDS.1440
   MetaNetX MNXR36

4. 2,3-Cyclic GMP 3-nucleotidohydrolase, EC 3.1.4.16
   2,3-Cyclic GMP + Water → 3-GMP + proton  (cytosol)
   Genes: ERR2221214.contigs.RAST.CDS.1440
   MetaNetX MNXR37

5. Adenylate Kinase, EC 2.7.4.3
   AMP + ATP ⇌ 2 ADP  (cytosol)
   Genes: ERR2221214.contigs.RAST.CDS.2387
   Rhea 12976; KEGG R00127; MetaNetX MNXR95450

6. adenylate kinase (Inorganic triphosphate), EC 2.7.4.3
   AMP + triphosphate(5-) ⇌ ADP + Diphosphate  (cytosol)
   Genes: ERR2221214.contigs.RAST.CDS.2387
   MetaNetX MNXR480

7. Adenylate Cyclase, EC 4.6.1.1
   ATP → 3,5-cyclic AMP(1-) + Diphosphate  (cytosol)
   Genes: (ERR2221214.contigs.RAST.CDS.3091 or ERR2221214.contigs.RAST.CDS.3587 or ERR2221214.contigs.RAST.CDS.486) or (ERR2221214.contigs.RAST.CDS.3091 or ERR2221214.contigs.RAST.CDS.3587 or ERR2221214.contigs.RAST.CDS.486)
   Rhea 15392; KEGG R00089; MetaNetX MNXR95444

8. ADPribose Diphosphatase, EC 3.6.1.13
   ADPribose + Water → AMP + 2 proton + alpha-D-Ribose 5-phosphate  (cytosol)
   Genes: ERR2221214.contigs.RAST.CDS.3112
   MetaNetX MNXR95480

9. AMP nucleosidase, EC 3.2.2.4
   AMP + Water → Adenine + alpha-D-Ribose 5-phosphate  (cytosol)
   Genes: ERR2221214.contigs.RAST.CDS.4046
   MetaNetX MNXR68363

10. adenine deaminase, EC 3.5.4.2
   Adenine + Water + proton → Hypoxanthine + Ammonium  (cytosol)
   Genes: ERR2221214.contigs.RAST.CDS.1768
   Rhea 23691; KEGG R01244; MetaNetX MNXR95443

11. hypoxanthine dehydrogenase, EC 1.17.1.4
   Water + Hypoxanthine + Nicotinamide adenine dinucleotide → proton + Nicotinamide adenine dinucleotide - reduced + Xanthine  (cytosol)
   Genes: ERR2221214.contigs.RAST.CDS.3321 or ERR2221214.contigs.RAST.CDS.3320 or ERR2221214.contigs.RAST.CDS.3319
   Rhea 24673; KEGG R01768; MetaNetX MNXR100747

12. Purine-Nucleoside Phosphorylase (Xanthosine), EC 2.4.2.-, 2.4.2.1
   hydrogenphosphate + xanthosine ⇌ alpha-D-Ribose 1-phosphate + Xanthine  (cytosol)
   Genes: ERR2221214.contigs.RAST.CDS.2118 or ERR2221214.contigs.RAST.CDS.1151
   Rhea 27641; KEGG R02297; MetaNetX MNXR103349

13. Purine-Nucleoside Phosphorylase (Adenosine), EC 2.4.2.1
   Adenosine + hydrogenphosphate ⇌ Adenine + alpha-D-Ribose 1-phosphate  (cytosol)
   Genes: ERR2221214.contigs.RAST.CDS.2118 or ERR2221214.contigs.RAST.CDS.1151
   Rhea 27645; KEGG R01561; MetaNetX MNXR103343

14. Ap4A hydrolase, EC 3.6.1.41
   P(1),P(4)-bis(5-adenosyl) tetraphosphate(4-) + Water → 2 ADP + 2 proton  (cytosol)
   Genes: ERR2221214.contigs.RAST.CDS.2047
   MetaNetX MNXR734

15. 3, 5-Bisphosphate Nucleotidase, EC 3.1.3.7, 3.1.3.97
   Water + adenosine 3,5-bismonophosphate(4-) → AMP + hydrogenphosphate  (cytosol)
   Genes: ERR2221214.contigs.RAST.CDS.1441
   Rhea 10043; KEGG R00188; MetaNetX MNXR96321

16. ATPcytidine 5-Phosphotransferase, EC 2.7.1.213, 2.7.1.48
   ATP + Cytidine → ADP + CMP + proton  (cytosol)
   Genes: ERR2221214.contigs.RAST.CDS.4157
   Rhea 24677; KEGG R00513; MetaNetX MNXR97041

17. cytidine kinase (GTP), EC 2.7.1.213, 2.7.1.48
   Cytidine + GTP → CMP + GDP + proton  (cytosol)
   Genes: ERR2221214.contigs.RAST.CDS.4157
   Rhea 28165; KEGG R00517; MetaNetX MNXR97042

18. Cytidylate Kinase (CMP), EC 2.7.4.14, 2.7.4.25
   ATP + CMP ⇌ ADP + CDP  (cytosol)
   Genes: ERR2221214.contigs.RAST.CDS.297
   Rhea 11603; KEGG R00512; MetaNetX MNXR97047

19. Nucleoside-Diphosphate Kinase (ATP:CDP), EC 2.7.4.6
   ATP + CDP ⇌ ADP + CTP  (cytosol)
   Genes: ERR2221214.contigs.RAST.CDS.1052
   Rhea 25240; KEGG R00570; MetaNetX MNXR101936

20. dCTP deaminase, EC 3.5.4.13
   CTP + Water + proton → Ammonium + UTP  (cytosol)
   Genes: ERR2221214.contigs.RAST.CDS.4156
   MetaNetX MNXR82167

21. CTP Synthase (NH3), EC 6.3.4.2
   ATP + Ammonium + UTP → ADP + CTP + 2 proton + hydrogenphosphate  (cytosol)
   Genes: ERR2221214.contigs.RAST.CDS.3413
   Rhea 16600; KEGG R00571; MetaNetX MNXR96944

22. ribonucleoside-triphosphate reductase (CTP), EC 1.17.4.2
   CTP + Reduced thioredoxin → dCTP + Water + Oxidized thioredoxin  (cytosol)
   Genes: ERR2221214.contigs.RAST.CDS.1462
   KEGG R02022; MetaNetX MNXR104076

23. dCTP deaminase, EC 3.5.4.13
   dCTP + Water + proton → dUTP + Ammonium  (cytosol)
   Genes: ERR2221214.contigs.RAST.CDS.4156
   Rhea 22683; KEGG R02325; MetaNetX MNXR97201

24. Nucleoside-Diphosphate Kinase (ATP:dUDP), EC 2.7.4.6
   ATP + dUDP ⇌ ADP + dUTP  (cytosol)
   Genes: ERR2221214.contigs.RAST.CDS.1052
   Rhea 28585; KEGG R02331; MetaNetX MNXR101938

25. Nucleoside-Diphosphate Kinase (ATP:dCDP), EC 2.7.4.6
   ATP + dCDP ⇌ ADP + dCTP  (cytosol)
   Genes: ERR2221214.contigs.RAST.CDS.1052
   Rhea 27681; KEGG R02326; MetaNetX MNXR101939

26. UTPcytidine 5-phosphotransferase, EC 2.7.1.48
   Cytidine + UTP → CMP + proton + UDP  (cytosol)
   Genes: ERR2221214.contigs.RAST.CDS.4157
   MetaNetX MNXR73672

27. Nucleoside-Diphosphate Kinase (ATP:UDP), EC 2.7.4.6
   ATP + UDP ⇌ ADP + UTP  (cytosol)
   Genes: ERR2221214.contigs.RAST.CDS.1052
   Rhea 25101; KEGG R00156; MetaNetX MNXR101935

28. ribonucleoside-triphosphate reductase (UTP), EC 1.17.4.2
   Reduced thioredoxin + UTP → dUTP + Water + Oxidized thioredoxin  (cytosol)
   Genes: ERR2221214.contigs.RAST.CDS.1462
   KEGG R02023; MetaNetX MNXR104079

29. Ribonucleoside-Diphosphate Reductase (CDP), EC 1.17.4.1
   CDP + Reduced thioredoxin → dCDP + Water + Oxidized thioredoxin  (cytosol)
   Genes: ERR2221214.contigs.RAST.CDS.4330 or (ERR2221214.contigs.RAST.CDS.3520 and ERR2221214.contigs.RAST.CDS.3522 and ERR2221214.contigs.RAST.CDS.3521) or ERR2221214.contigs.RAST.CDS.4329
   KEGG R02024; MetaNetX MNXR104064

30. Cytidylate Kinase (dCMP), EC 2.7.4.13, 2.7.4.14, 2.7.4.25
   ATP + dCMP ⇌ ADP + dCDP  (cytosol)
   Genes: ERR2221214.contigs.RAST.CDS.297
   Rhea 25097; KEGG R01665; MetaNetX MNXR97053

31. Deoxyguanylate Kinase (dGMP:ATP), EC 2.7.4.12, 2.7.4.13, 2.7.4.8
   ATP + dGMP ⇌ ADP + dGDP  (cytosol)
   Genes: ERR2221214.contigs.RAST.CDS.1730 or ERR2221214.contigs.RAST.CDS.1317
   Rhea 12700; KEGG R02090; MetaNetX MNXR97320

32. Nucleoside-Diphosphate Kinase (ATP:dGDP), EC 2.7.4.6
   ATP + dGDP ⇌ ADP + dGTP  (cytosol)
   Genes: ERR2221214.contigs.RAST.CDS.1052
   Rhea 27693; KEGG R01857; MetaNetX MNXR96118

33. Deoxyuridine Kinase (ATP:Deoxyuridine), EC 2.7.1.145, 2.7.1.21
   ATP + Deoxyuridine → ADP + dUMP + proton  (cytosol)
   Genes: ERR2221214.contigs.RAST.CDS.712
   Rhea 28209; KEGG R02099; MetaNetX MNXR97817

34. Thymidylate Synthase, EC 2.1.1.45
   dUMP + 5,10-Methylenetetrahydrofolate → 7,8-Dihydrofolate + dTMP  (cytosol)
   Genes: ERR2221214.contigs.RAST.CDS.3342
   KEGG R02101; MetaNetX MNXR104889

35. DTMP Kinase, EC 2.7.4.12, 2.7.4.13, 2.7.4.9
   ATP + dTMP → ADP + dTDP  (cytosol)
   Genes: ERR2221214.contigs.RAST.CDS.926
   Rhea 13520; KEGG R02094; MetaNetX MNXR97804

36. Nucleoside-Diphosphate Kinase (ATP:dTDP), EC 2.7.4.6
   ATP + dTDP ⇌ ADP + dTTP  (cytosol)
   Genes: ERR2221214.contigs.RAST.CDS.1052
   Rhea 27685; KEGG R02093; MetaNetX MNXR101937

37. Deoxyuridine Phosphorylase, EC 2.4.2.1, 2.4.2.2, 2.4.2.3, 2.4.2.4
   Deoxyuridine + hydrogenphosphate ⇌ 2-Deoxy-D-ribose 1-phosphate + uracil  (cytosol)
   Genes: ERR2221214.contigs.RAST.CDS.2118
   Rhea 22827; KEGG R02484; MetaNetX MNXR97818

38. guanosine-5-triphosphate,3-diphosphate diphosphatase, EC 3.6.1.40
   Guanosine 3-diphosphate 5-triphosphate + Water → proton + hydrogenphosphate + Guanosine 3,5-bis(diphosphate)  (cytosol)
   Genes: ERR2221214.contigs.RAST.CDS.461
   MetaNetX MNXR69191

39. guanosine-3,5-bis(diphosphate) 3-diphosphatase, EC 3.1.7.2
   Water + Guanosine 3,5-bis(diphosphate) → GDP + Diphosphate  (cytosol)
   Genes: ERR2221214.contigs.RAST.CDS.1732 or ERR2221214.contigs.RAST.CDS.3411
   MetaNetX MNXR69771

40. Inosine hydrolase, EC 3.2.2.8
   Water + Inosine → Hypoxanthine + D-ribose  (cytosol)
   Genes: ERR2221214.contigs.RAST.CDS.2070 or ERR2221214.contigs.RAST.CDS.4253
   MetaNetX MNXR69281

41. Nucleoside-Diphosphate Kinase (ATP:GDP), EC 2.7.4.6
   ATP + GDP ⇌ ADP + GTP  (cytosol)
   Genes: ERR2221214.contigs.RAST.CDS.1052
   Rhea 27689; KEGG R00330; MetaNetX MNXR96119

42. 5-Nucleotidase (dAMP), EC 3.1.3.5, 3.1.3.89
   dAMP(2-) + Water → 2-deoxyadenosine + hydrogenphosphate  (cytosol)
   Genes: ERR2221214.contigs.RAST.CDS.1547 or ERR2221214.contigs.RAST.CDS.1545 or ERR2221214.contigs.RAST.CDS.1548 or ERR2221214.contigs.RAST.CDS.2381
   Rhea 29374; KEGG R02088; MetaNetX MNXR102036

43. Deoxyadenosine Deaminase, EC 3.5.4.4
   2-deoxyadenosine + Water + proton → Deoxyinosine + Ammonium  (cytosol)
   Genes: ERR2221214.contigs.RAST.CDS.3672
   Rhea 28193; KEGG R02556; MetaNetX MNXR97076

44. 5-Nucleotidase (AMP), EC 3.1.3.5
   AMP + Water → Adenosine + hydrogenphosphate  (cytosol)
   Genes: ERR2221214.contigs.RAST.CDS.2381 or ERR2221214.contigs.RAST.CDS.1545 or ERR2221214.contigs.RAST.CDS.1548 or ERR2221214.contigs.RAST.CDS.1547
   Rhea 29378; KEGG R00183; MetaNetX MNXR102037

45. 5-Nucleotidase (dGMP), EC 3.1.3.5, 3.1.3.89
   dGMP + Water → Deoxyguanosine + hydrogenphosphate  (cytosol)
   Genes: ERR2221214.contigs.RAST.CDS.1547 or ERR2221214.contigs.RAST.CDS.1548 or ERR2221214.contigs.RAST.CDS.1545 or ERR2221214.contigs.RAST.CDS.2381
   Rhea 29382; KEGG R01968; MetaNetX MNXR102038

46. Ribonucleoside-Diphosphate Reductase (ADP), EC 1.17.4.1
   ADP + Reduced thioredoxin → dADP + Water + Oxidized thioredoxin  (cytosol)
   Genes: ERR2221214.contigs.RAST.CDS.4330 or (ERR2221214.contigs.RAST.CDS.3521 and ERR2221214.contigs.RAST.CDS.3520 and ERR2221214.contigs.RAST.CDS.3522) or ERR2221214.contigs.RAST.CDS.4329
   KEGG R02017; MetaNetX MNXR104060

47. guanylate kinase (GMPdATP), EC 2.7.4.8
   dATP + GMP ⇌ dADP + GDP  (cytosol)
   Genes: ERR2221214.contigs.RAST.CDS.1730 or ERR2221214.contigs.RAST.CDS.1317
   MetaNetX MNXR69139

48. Nucleoside-Diphosphate Kinase (ATP:dADP), EC 2.7.4.6
   ATP + dADP ⇌ ADP + dATP  (cytosol)
   Genes: ERR2221214.contigs.RAST.CDS.1052
   Rhea 27677; KEGG R01137; MetaNetX MNXR101940

49. ATP:AMP Phosphotransferase Ec:2.7.4.11
   ATP + dAMP(2-) ⇌ ADP + dADP  (cytosol)
   Genes: ERR2221214.contigs.RAST.CDS.2387
   MetaNetX MNXR68634

50. Ribonucleoside-Diphosphate Reductase (GDP), EC 1.17.4.1
   GDP + Reduced thioredoxin → dGDP + Water + Oxidized thioredoxin  (cytosol)
   Genes: ERR2221214.contigs.RAST.CDS.4330 or (ERR2221214.contigs.RAST.CDS.3521 and ERR2221214.contigs.RAST.CDS.3520 and ERR2221214.contigs.RAST.CDS.3522) or ERR2221214.contigs.RAST.CDS.4329
   KEGG R02019; MetaNetX MNXR104062

51. Ribonucleoside-Diphosphate Reductase (UDP), EC 1.17.4.1
   Reduced thioredoxin + UDP → dUDP + Water + Oxidized thioredoxin  (cytosol)
   Genes: ERR2221214.contigs.RAST.CDS.4330 or (ERR2221214.contigs.RAST.CDS.3522 and ERR2221214.contigs.RAST.CDS.3520 and ERR2221214.contigs.RAST.CDS.3521) or ERR2221214.contigs.RAST.CDS.4329
   KEGG R02018; MetaNetX MNXR104066

52. ribonucleoside-triphosphate reductase (ATP), EC 1.17.4.2
   ATP + Reduced thioredoxin → dATP + Water + Oxidized thioredoxin  (cytosol)
   Genes: ERR2221214.contigs.RAST.CDS.1462
   KEGG R02014; MetaNetX MNXR104070

53. ribonucleoside-triphosphate reductase (GTP), EC 1.17.4.2
   GTP + Reduced thioredoxin → dGTP + Water + Oxidized thioredoxin  (cytosol)
   Genes: ERR2221214.contigs.RAST.CDS.1462
   KEGG R02020; MetaNetX MNXR104073

54. Sulfate Adenylyltransferase, EC 2.7.7.4
   ATP + proton + sulfate → 5-adenylyl sulfate(2-) + Diphosphate  (cytosol)
   Genes: ERR2221214.contigs.RAST.CDS.3437 or ERR2221214.contigs.RAST.CDS.3438
   KEGG R00529; MetaNetX MNXR104240

55. Adenylyl-Sulfate Kinase, EC 2.7.1.25
   5-adenylyl sulfate(2-) + ATP → ADP + proton + Phosphoadenosine phosphosulfate  (cytosol)
   Genes: ERR2221214.contigs.RAST.CDS.3439
   Rhea 24155; KEGG R00509; MetaNetX MNXR95159

56. Thymidine Kinase (ATP:Thymidine), EC 2.7.1.145, 2.7.1.21
   ATP + Thymidine → ADP + dTMP + proton  (cytosol)
   Genes: ERR2221214.contigs.RAST.CDS.712
   KEGG R01567; MetaNetX MNXR104885

57. UMP Kinase, EC 2.7.4.14, 2.7.4.22, 2.7.4.4
   ATP + UMP ⇌ ADP + UDP  (cytosol)
   KEGG R00158; MetaNetX MNXR105118

58. Adenylosuccinate Synthase, EC 6.3.4.4
   L-aspartate + GTP + IMP → N6-(1,2-Dicarboxyethyl)-AMP + GDP + 2 proton + hydrogenphosphate  (cytosol)
   Genes: ERR2221214.contigs.RAST.CDS.1396
   Rhea 15756; KEGG R01135; MetaNetX MNXR95495

59. ITPcytidine 5-phosphotransferase, EC 2.7.4.14
   Cytidine + ITP(3-) → CMP + proton + IDP(3-)  (cytosol)
   Genes: ERR2221214.contigs.RAST.CDS.297
   MetaNetX MNXR73711

60. Nucleoside-Diphosphate Kinase (ATP:IDP), EC 2.7.4.6
   ATP + IDP(3-) ⇌ ADP + ITP(3-)  (cytosol)
   Genes: ERR2221214.contigs.RAST.CDS.1052
   Rhea 30350; KEGG R00722; MetaNetX MNXR101941

61. Guanylate Kinase (GMP:ATP), EC 2.7.4.8
   ATP + GMP ⇌ ADP + GDP  (cytosol)
   Genes: ERR2221214.contigs.RAST.CDS.1730 or ERR2221214.contigs.RAST.CDS.1317
   Rhea 20783; KEGG R00332; MetaNetX MNXR100144

62. GMP Reductase, EC 1.7.1.7
   GMP + 2 proton + Nicotinamide adenine dinucleotide phosphate - reduced → IMP + Nicotinamide adenine dinucleotide phosphate + Ammonium  (cytosol)
   Genes: ERR2221214.contigs.RAST.CDS.1259
   Rhea 17188; KEGG R01134; MetaNetX MNXR100382

63. IMP Dehydrogenase, EC 1.1.1.205
   Water + IMP + Nicotinamide adenine dinucleotide → proton + Nicotinamide adenine dinucleotide - reduced + Xanthosine 5-phosphate  (cytosol)
   Genes: ERR2221214.contigs.RAST.CDS.1066
   Rhea 11711; KEGG R01130; MetaNetX MNXR100830

64. GMP Synthase, EC 6.3.5.2
   ATP + L-glutamine + Water + Xanthosine 5-phosphate → AMP + L-glutamate + GMP + 2 proton + Diphosphate  (cytosol)
   Rhea 11683; KEGG R01231; MetaNetX MNXR100384

65. 5-Nucleotidase (GMP), EC 3.1.3.5
   GMP + Water → Guanosine + hydrogenphosphate  (cytosol)
   Genes: ERR2221214.contigs.RAST.CDS.2381 or ERR2221214.contigs.RAST.CDS.1547 or ERR2221214.contigs.RAST.CDS.1548 or ERR2221214.contigs.RAST.CDS.1545
   Rhea 27717; KEGG R01227; MetaNetX MNXR100381

66. Guanosine ribohydrolase, EC 3.2.2.1
   Guanosine + Water → Guanine + D-ribose  (cytosol)
   Genes: ERR2221214.contigs.RAST.CDS.4253 or ERR2221214.contigs.RAST.CDS.2070
   MetaNetX MNXR69180

67. guanosine kinase, EC 2.7.1.73
   ATP + Guanosine → ADP + GMP + proton  (cytosol)
   Genes: ERR2221214.contigs.RAST.CDS.2384
   MetaNetX MNXR2817

68. 5-Nucleotidase (XMP), EC 3.1.3.5
   Water + Xanthosine 5-phosphate → hydrogenphosphate + xanthosine  (cytosol)
   Genes: ERR2221214.contigs.RAST.CDS.2381 or ERR2221214.contigs.RAST.CDS.1548 or ERR2221214.contigs.RAST.CDS.1545 or ERR2221214.contigs.RAST.CDS.1547
   Rhea 28533; KEGG R02719; MetaNetX MNXR102029

69. Xanthosine hydrolase, EC 3.2.2.8
   Water + xanthosine → D-ribose + Xanthine  (cytosol)
   Genes: ERR2221214.contigs.RAST.CDS.4253 or ERR2221214.contigs.RAST.CDS.2070
   MetaNetX MNXR70077

Genes: ERR2221214.contigs.RAST.CDS.1440, ERR2221214.contigs.RAST.CDS.1768, ERR2221214.contigs.RAST.CDS.2387, ERR2221214.contigs.RAST.CDS.3091, ERR2221214.contigs.RAST.CDS.3587, ERR2221214.contigs.RAST.CDS.486, ERR2221214.contigs.RAST.CDS.3112, ERR2221214.contigs.RAST.CDS.3439, ERR2221214.contigs.RAST.CDS.1396, ERR2221214.contigs.RAST.CDS.4046, ERR2221214.contigs.RAST.CDS.2047, ERR2221214.contigs.RAST.CDS.1441, ERR2221214.contigs.RAST.CDS.3413, ERR2221214.contigs.RAST.CDS.4157, ERR2221214.contigs.RAST.CDS.297, ERR2221214.contigs.RAST.CDS.3672, ERR2221214.contigs.RAST.CDS.4156, ERR2221214.contigs.RAST.CDS.1730, ERR2221214.contigs.RAST.CDS.1317, ERR2221214.contigs.RAST.CDS.926, ERR2221214.contigs.RAST.CDS.712, ERR2221214.contigs.RAST.CDS.2118, ERR2221214.contigs.RAST.CDS.1259, ERR2221214.contigs.RAST.CDS.4253, ERR2221214.contigs.RAST.CDS.2070, ERR2221214.contigs.RAST.CDS.2384, ERR2221214.contigs.RAST.CDS.461, ERR2221214.contigs.RAST.CDS.3321, ERR2221214.contigs.RAST.CDS.3320, ERR2221214.contigs.RAST.CDS.3319, ERR2221214.contigs.RAST.CDS.1066, ERR2221214.contigs.RAST.CDS.1052, ERR2221214.contigs.RAST.CDS.2381, ERR2221214.contigs.RAST.CDS.1548, ERR2221214.contigs.RAST.CDS.1545, ERR2221214.contigs.RAST.CDS.1547, ERR2221214.contigs.RAST.CDS.1732, ERR2221214.contigs.RAST.CDS.3411, ERR2221214.contigs.RAST.CDS.1151, ERR2221214.contigs.RAST.CDS.4330, ERR2221214.contigs.RAST.CDS.3521, ERR2221214.contigs.RAST.CDS.3520, ERR2221214.contigs.RAST.CDS.3522, ERR2221214.contigs.RAST.CDS.4329, ERR2221214.contigs.RAST.CDS.1462, ERR2221214.contigs.RAST.CDS.3437, ERR2221214.contigs.RAST.CDS.3438, ERR2221214.contigs.RAST.CDS.3342

Subsystem: Nucleotide interconversion